FMN biosynthesis in Pedobacter psychrophilus

Class: Cofactor biosynthesis. Proteins placed by automatic annotation (unreviewed entries).

Sub-pathway: FMN from riboflavin (ATP route)
Step 1 of 1: riboflavin kinase (EC 2.7.1.26); FAD synthase (EC 2.7.7.2). Genes: A5893_00160 (A0A179DKB5)
  riboflavin + ATP = FMN + ADP + H(+) [RHEA:14357]
  FMN + ATP + H(+) = FAD + diphosphate [RHEA:17237]
